S-adenosyl-L-methionine biosynthesis in Sphingomonas hengshuiensis

Class: Amino-acid biosynthesis. Proteins placed by automatic annotation (unreviewed entries).

Sub-pathway: S-adenosyl-L-methionine from L-methionine
Step 1 of 1: methionine adenosyltransferase (EC 2.5.1.6). Genes: metK (TS85_23375, A0A7U5HVN3)
  L-methionine + ATP + H2O = S-adenosyl-L-methionine + phosphate + diphosphate [RHEA:21080]
